# Lipid metabolism > fatty acid biosynthesis > endoplasmic reticulum-localized fatty acid elongase (FAE) system > very long chain fatty acid elongation

Organism: Lupinus albus
Source: MapMan bin assignment (PLAZA 5.0)

Lipid metabolism > fatty acid biosynthesis > endoplasmic reticulum-localized fatty acid elongase (FAE) system > very long chain fatty acid elongation > catalytic protein (CER2) (5):
Lalb_Chr11g0064931, Lalb_Chr12g0205601, Lalb_Chr13g0294861, Lalb_Chr17g0344571, Lalb_Chr23g0270021

Identifier: 5.1.6.2
Parent bin: Lipid metabolism > fatty acid biosynthesis > endoplasmic reticulum-localized fatty acid elongase (FAE) system
Child terms with annotated genes: Lipid metabolism > fatty acid biosynthesis > endoplasmic reticulum-localized fatty acid elongase (FAE) system > very long chain fatty acid elongation > catalytic protein (CER2) (5)
